Pathway: Glycine, serine and threonine metabolism - Fulvivirga maritima
KEGG pathway fmm00260
Organism: Fulvivirga maritima (Prokaryotes > Bacteria > Bacteroidota > Fulvivirga)
The steps and any description are KEGG's general ones. This genome's genes are matched to them by orthology.
Class: Metabolism > Amino acid metabolism

Serine is derived from 3-phospho-D-glycerate, an intermediate of glycolysis, and glycine is derived from serine. Threonine is an essential amino acid, which animals cannot synthesize. In bacteria and plants, threonine is derived from aspartate.

Threonine biosynthesis, aspartate => homoserine => threonine (module M00018, complete in this genome)
(1) L-Aspartate => 4-Phospho-L-aspartate. ATP + L-Aspartate <=> ADP + 4-Phospho-L-aspartate (R00480, EC 2.7.2.4). Catalysed by aspartate kinase: LVD15_09720, LVD15_13080; bifunctional aspartokinase / homoserine dehydrogenase 1: thrA (LVD15_06295).
(2) 4-Phospho-L-aspartate => L-Aspartate 4-semialdehyde. L-Aspartate 4-semialdehyde + Orthophosphate + NADP+ <=> 4-Phospho-L-aspartate + NADPH + H+ (R02291, EC 1.2.1.11). Catalysed by aspartate-semialdehyde dehydrogenase: LVD15_07120.
(3) L-Aspartate 4-semialdehyde <=> L-Homoserine. L-Homoserine + NAD+ <=> L-Aspartate 4-semialdehyde + NADH + H+ (R01773, EC 1.1.1.3). Catalysed by homoserine dehydrogenase: LVD15_09600; bifunctional aspartokinase / homoserine dehydrogenase 1: thrA. Alternatively: L-Homoserine + NADP+ <=> L-Aspartate 4-semialdehyde + NADPH + H+ (R01775, EC 1.1.1.3). Catalysed by homoserine dehydrogenase: LVD15_09600; bifunctional aspartokinase / homoserine dehydrogenase 1: thrA.
(4) L-Homoserine => O-Phospho-L-homoserine. ATP + L-Homoserine <=> ADP + O-Phospho-L-homoserine (R01771, EC 2.7.1.39). Catalysed by homoserine kinase: LVD15_06300.
(5) O-Phospho-L-homoserine => L-Threonine. O-Phospho-L-homoserine + H2O <=> L-Threonine + Orthophosphate (R01466, EC 4.2.3.1). Catalysed by threonine synthase: thrC (LVD15_06305).

Glycine cleavage system (module M00621, complete in this genome)
(1) Glycine + Lipoylprotein <=> [Protein]-S8-aminomethyldihydrolipoyllysine + CO2 (R03425, EC 1.4.4.2). Catalysed by glycine cleavage system P protein (glycine dehydrogenase): gcvP (LVD15_09445).
(2) [Protein]-S8-aminomethyldihydrolipoyllysine + Tetrahydrofolate <=> Dihydrolipoylprotein + 5,10-Methylenetetrahydrofolate + Ammonia (R04125, EC 2.1.2.10). Catalysed by glycine cleavage system T protein (aminomethyltransferase): gcvT (LVD15_12850).
(3) Dihydrolipoylprotein => Lipoylprotein. Dihydrolipoylprotein + NAD+ <=> Lipoylprotein + NADH + H+ (R03815, EC 1.8.1.4). Catalysed by dihydrolipoyl dehydrogenase: lpdA (LVD15_06050), lpdA (LVD15_09050), LVD15_25775.
(4) From the substrate of step 2: Glycine + Tetrahydrofolate => Ammonia + 5,10-Methylenetetrahydrofolate. Glycine + Tetrahydrofolate + NAD+ <=> 5,10-Methylenetetrahydrofolate + Ammonia + CO2 + NADH + H+ (R01221, EC 1.4.1.27). Catalysed by glycine cleavage system P protein (glycine dehydrogenase): gcvP; dihydrolipoyl dehydrogenase: lpdA, LVD15_25775; glycine cleavage system T protein (aminomethyltransferase): gcvT; glycine cleavage system H protein: gcvH (LVD15_04810).

Serine biosynthesis, glycerate-3P => serine (module M00020, partly present)
(1) 3-Phospho-D-glycerate <=> 3-Phosphonooxypyruvate. 3-Phospho-D-glycerate + NAD+ <=> 3-Phosphonooxypyruvate + NADH + H+ (R01513, EC 1.1.1.95). Catalysed by D-3-phosphoglycerate dehydrogenase / 2-oxoglutarate reductase: LVD15_13460, serA (LVD15_19795).
(2) 3-Phosphonooxypyruvate <=> O-Phospho-L-serine. O-Phospho-L-serine + 2-Oxoglutarate <=> 3-Phosphonooxypyruvate + L-Glutamate (R04173, EC 2.6.1.52). Catalysed by phosphoserine aminotransferase: LVD15_20250.
(3) O-Phospho-L-serine => L-Serine. Reaction R00582. No gene is listed for this step.

Cysteine biosynthesis, homocysteine + serine => cysteine (module M00338, partly present)
(1) L-Serine + L-Homocysteine => L-Cystathionine. L-Serine + L-Homocysteine <=> L-Cystathionine + H2O (R01290, EC 4.2.1.22). Catalysed by cystathionine beta-synthase: LVD15_14295.
(2) L-Cystathionine <=> L-Cysteine. L-Cystathionine + H2O <=> L-Cysteine + Ammonia + 2-Oxobutanoate (R01001, EC 4.4.1.1). Catalysed by cystathionine gamma-lyase / homocysteine desulfhydrase: LVD15_06280.

Further reactions
L-Serine => Pyruvate. L-Serine <=> Pyruvate + Ammonia (R00220, EC 4.3.1.17, 4.3.1.19). Catalysed by L-serine dehydratase: sdaAA (LVD15_09830), sdaAB (LVD15_18595); threonine dehydratase: ilvA (LVD15_12410).
L-Threonine <=> Glycine. L-Threonine <=> Glycine + Acetaldehyde (R00751, EC 4.1.2.48). Catalysed by threonine aldolase: LVD15_10020.
Glycine <=> L-2-Amino-3-oxobutanoic acid. Acetyl-CoA + Glycine <=> CoA + L-2-Amino-3-oxobutanoic acid (R00371, EC 2.3.1.29). Catalysed by glycine C-acetyltransferase: kbl (LVD15_04720), LVD15_18645.
Glycine <=> L-Allothreonine. L-Allothreonine <=> Glycine + Acetaldehyde (R06171, EC 4.1.2.48). Catalysed by threonine aldolase: LVD15_10020.
L-Threonine => 2-Oxobutanoate. L-Threonine <=> 2-Oxobutanoate + Ammonia (R00996, EC 4.3.1.19). Catalysed by threonine dehydratase: ilvA.
L-Serine => L-Cysteine. L-Serine + Hydrogen sulfide <=> L-Cysteine + H2O (R00891, EC 4.2.1.22). Catalysed by cystathionine beta-synthase: LVD15_14295.
L-Serine => Phosphatidylserine. CDP-diacylglycerol + L-Serine <=> CMP + Phosphatidylserine (R01800, EC 2.7.8.8). Catalysed by CDP-diacylglycerol---serine O-phosphatidyltransferase: pssA (LVD15_09210).
L-Serine => L-Tryptophan. L-Serine + Indoleglycerol phosphate <=> L-Tryptophan + D-Glyceraldehyde 3-phosphate + H2O (R02722, EC 4.2.1.20). Catalysed by tryptophan synthase alpha chain: trpA (LVD15_25825); tryptophan synthase beta chain: trpB (LVD15_25830).
D-Glycerate <=> Hydroxypyruvate. D-Glycerate + NAD+ <=> Hydroxypyruvate + NADH + H+ (R01388, EC 1.1.1.29). Catalysed by glycerate dehydrogenase: LVD15_07530.
2-Phospho-D-glycerate <=> 3-Phospho-D-glycerate (R01518, EC 5.4.2.12). Catalysed by 2,3-bisphosphoglycerate-independent phosphoglycerate mutase: gpmI (LVD15_06930).

Modules complete in this genome
Threonine biosynthesis, aspartate => homoserine => threonine (M00018)
Glycine cleavage system (M00621)
